One subsystem of Minicystis-rosea (paromita98/RECONSTRUCTION-OF-GENOME-SCALE-METABOLIC-MODEL), a genome-scale metabolic model of Minicystis rosea: 30 reactions and 3 genes.

reaction | equation | compartment | EC | gene rule | PMID
Adenosine 5'-monophosphate phosphohydrolase | H2O + AMP → Phosphate + Adenosine | cytosol | 3.1.3.5 | - | -
Adenosine ribohydrolase | H2O + Adenosine → Adenine + D-Ribose | cytosol | 3.2.2.1 | - | -
Xanthosine ribohydrolase | H2O + Xanthosine ⇌ D-Ribose + XAN | cytosol | 3.2.2.1 | - | -
N-D-ribosylpurine ribohydrolase | H2O + Nebularine ⇌ D-Ribose + Purine | cytosol | 3.2.2.1 | - | -
N-D-ribosylpurine ribohydrolase | H2O + Nebularine ⇌ Purine + beta-D-Ribofuranose | cytosol | 3.2.2.1 | - | -
Adenosine ribohydrolase | H2O + Adenosine ⇌ Adenine + beta-D-Ribofuranose | cytosol | 3.2.2.1 | - | -
Guanosine ribohydrolase | H2O + Guanosine ⇌ Guanine + beta-D-Ribofuranose | cytosol | 3.2.2.1 | - | -
Inosine ribohydrolase | H2O + Inosine ⇌ HYXN + beta-D-Ribofuranose | cytosol | 3.2.2.1 | - | -
hypoxanthine:NAD+ oxidoreductase | H2O + NAD + HYXN ⇌ H+ + NADH + XAN | cytosol | 1.17.1.4, 1.1.1.204 | NZ_CP016211_1_11431997_11434216 or NZ_CP016211_1_12475762_12473582 or NZ_CP016211_1_14297554_14296148 | -
xanthine:NAD+ oxidoreductase | H2O + NAD + XAN ⇌ H+ + NADH + Urate | cytosol | 1.17.1.4, 1.1.1.204 | NZ_CP016211_1_11431997_11434216 or NZ_CP016211_1_12475762_12473582 | -
Xanthosine ribohydrolase | H2O + Xanthosine ⇌ XAN + beta-D-Ribofuranose | cytosol | 3.2.2.1 | - | -
Cytidine-5'-monophosphate phosphohydrolase | H2O + CMP → Phosphate + Cytidine | cytosol | 3.1.3.5 | - | -
Uridine 5'-monophosphate phosphohydrolase | H2O + UMP → Phosphate + Uridine | cytosol | 3.1.3.5 | - | -
Inosine 5'-monophosphate phosphohydrolase | H2O + IMP → Phosphate + Inosine | cytosol | 3.1.3.5 | - | -
Inosine ribohydrolase | H2O + Inosine → D-Ribose + HYXN | cytosol | 3.2.2.1 | - | -
Guanosine 5'-monophosphate phosphohydrolase | H2O + GMP → Phosphate + Guanosine | cytosol | 3.1.3.5 | - | -
Guanosine ribohydrolase | H2O + Guanosine → D-Ribose + Guanine | cytosol | 3.2.2.1 | - | -
Guanosine aminohydrolase | H+ + H2O + Guanosine → NH3 + Xanthosine | cytosol | 3.5.4.15 | - | -
Thymidylate 5'-phosphohydrolase | H2O + dTMP → Phosphate + Thymidine | cytosol | 3.1.3.5 | - | -
2'-Deoxycytidine 5'-monophosphate phosphohydrolase | H2O + dCMP → Phosphate + Deoxycytidine | cytosol | 3.1.3.5 | - | -
2'-Deoxyguanosine 5'-monophosphate phosphohydrolase | H2O + dGMP → Phosphate + Deoxyguanosine | cytosol | 3.1.3.5 | - | -
2'-Deoxyadenosine 5'-monophosphate phosphohydrolase | H2O + dAMP → Phosphate + Deoxyadenosine | cytosol | 3.1.3.5 | - | -
2'-Deoxyuridine 5'-monophosphate phosphohydrolase | H2O + dUMP → Phosphate + Deoxyuridine | cytosol | 3.1.3.5 | - | -
Nicotinamide ribonucleotide phosphohydrolase | H2O + Nicotinamide ribonucleotide → Phosphate + N-Ribosylnicotinamide | cytosol | 3.1.3.5 | - | -
N-Ribosylnicotinamide ribohydrolase | H2O + N-Ribosylnicotinamide → H+ + Nicotinamide + D-Ribose | cytosol | 3.2.2.1 | - | -
N-ribosylnicotinamide ribohydrolase | H2O + N-Ribosylnicotinamide → H+ + Nicotinamide + beta-D-Ribofuranose | cytosol | 3.2.2.1 | - | -
Xanthosine 5'-phosphate phosphohydrolase | H2O + XMP → Phosphate + Xanthosine | cytosol | 3.1.3.5 | - | -
Nicotinate D-ribonucleotide phosphohydrolase | H2O + Nicotinate ribonucleotide → Phosphate + Nicotinate D-ribonucleoside | cytosol | 3.1.3.5 | - | -
5'-ribonucleotide phosphohydrolase | H2O + 5'-Ribonucleotide → H+ + Phosphate + Ribonucleoside | cytosol | 3.1.3.5 | - | -
5'-nucleotidase (dIMP) | H2O + dIMP → Phosphate + Deoxyinosine | cytosol | 3.1.3.5 | - | -

Genes: NZ_CP016211_1_11431997_11434216, NZ_CP016211_1_12475762_12473582, NZ_CP016211_1_14297554_14296148

Subsystem: guanosine nucleotides degradation I